EMBL GEMs Thermoanaerobacterium xylanolyticum LX 11: Fatty acid activation
Organism: Thermoanaerobacterium xylanolyticum LX 11
3 reactions and 1 gene.
The model file names no subsystems; reactions are grouped by the subsystem or pathway that their identifiers have in BiGG, VMH, KEGG or MetaCyc, so a group may be only a fragment of its pathway.

- ATP + CoA + Hexadecanoate (n-C16:0) → AMP + Palmitoyl-CoA (n-C16:0CoA) + Diphosphate in the cytosol. Fatty acid  CoA ligase  hexadecanoate (EC 6.2.1.3), encoded by WP_013787337.1.
- ATP + CoA + Hexadecenoate (n-C16:1) → AMP + Hexadecenoyl-CoA (n-C16:1CoA) + Diphosphate in the cytosol. Fatty acid  CoA ligase  hexadecenoate, encoded by WP_013787337.1.
- ATP + CoA + Octadecenoate (n-C18:1) → AMP + Octadecenoyl-CoA (n-C18:1CoA) + Diphosphate in the cytosol. Fatty acid  CoA ligase  octadecenoate, encoded by WP_013787337.1.